A KEGG organism pathway
Organism: Mus caroli (Ryukyu mouse) (Eukaryotes > Animals > Mammals > Rodents)
Genes are placed on KEGG's reference pathway by orthology. The organism may not use every step.

## Interactions and regulation (reference wiring, genes placed by orthology)
  Key: -> activation, -| inhibition, => induced expression, =| repressed expression, --- binding, -+- dissociation, ..> indirect effect, -/- lost interaction, ... state change.
  Gna11 group (Gna11, Gna14, Gna15, 110285306 [GNAQ]) -> Plcb3 group (Plcb3, Plcb4, Plcb2, Plcb1) (indirect effect)
  Plcb3 group -> Prkca/Prkcb/Prkcg via Diacylglycerol
  Gnas/Gnal/110308334 [GNAS] -> Adcy1 (indirect effect)
  Il1b -> Il1r1/Il1r2
  Il1r1/Il1r2 -> Nfkb1/Rela (indirect effect)
  the complex of Cd14 + Tlr2/Tlr4 -> Nfkb1/Rela (indirect effect)
  Itgb2/Itgam/110311769 [ITGB2] -> Pik3r1 group (Pik3r1, Pik3r2, Pik3r3, Pik3ca, Pik3cd, Pik3cb)
  Pik3r1 group -> Hydrogen peroxide (indirect effect)
  Prdx1 -| Hydrogen peroxide
  Serpinb10 group (Serpinb10, Serpinb13, Serpinb6, 110288725 [SERPINB], 110307947 [SERPINB], 110308240 [SERPINB], 110299340 [SERPINB], 110308463 [SERPINB], 110308252 [SERPINB], 110288876 [SERPINB], 110300736 [SERPINB], 110301966 [SERPINB], 110308262 [SERPINB], 110288367 [SERPINB], 110288368 [SERPINB]) -| 110309192 [CTSG]

## Genes
  Il1b (110290100): interleukin-1 beta [K04519]
  Il1r1 (110293878): interleukin-1 receptor type 1 isoform X2 [K04386]
  Il1r2 (110302131): interleukin-1 receptor type 2 isoform X1 [K04387]
  Nfkb1 (110291231): nuclear factor NF-kappa-B p105 subunit isoform X1 [K02580]
  Rela (110285703): transcription factor p65 [K04735]
  Muc2 (110298090): mucin-2 [K10955]
  Col1a2 (110296014): collagen alpha-2(I) chain [K06236]
  Col1a1 (110304196): collagen alpha-1(I) chain [K06236]
  Col4a6 (110286404): collagen alpha-6(IV) chain isoform X1 [K06237]
  Col4a1 (110299671): collagen alpha-1(IV) chain [K06237]
  Col4a2 (110299672): collagen alpha-2(IV) chain [K06237]
  Col4a3 (110289599): collagen alpha-3(IV) chain [K06237]
  Col4a4 (110295504): collagen alpha-4(IV) chain [K06237]
  Col4a5 (110286219): collagen alpha-5(IV) chain isoform X2 [K06237]
  Fn1 (110283623): fibronectin isoform X1 [K05717]
  Lama2 (110302840): laminin subunit alpha-2 isoform X3 [K05637]
  Lama1 (110312520): laminin subunit alpha-1 isoform X1 [K05637]
  Lama3 (110285111): LOW QUALITY PROTEIN: laminin subunit alpha-3 [K06240]
  Lama4 (110302955): laminin subunit alpha-4 [K06241]
  Lamb1 (110306938): laminin subunit beta-1 isoform X1 [K05636]
  Lamb2 (110301253): laminin subunit beta-2 [K06243]
  Lamb3 (110305044): laminin subunit beta-3 isoform X1 [K06244]
  Lamc1 (110311961): laminin subunit gamma-1 [K05635]
  Lamc2 (110300039): laminin subunit gamma-2 [K06246]
  Lamc3 (110312505): laminin subunit gamma-3 isoform X2 [K06247]
  Casp3 (110299851): caspase-3 [K02187; EC 3.4.22.56]
  110285306: guanine nucleotide-binding protein G(q) subunit alpha isoform X1 [K04634]
  Gna11 (110303103): guanine nucleotide-binding protein subunit alpha-11 [K04635]
  Gna14 (110285572): guanine nucleotide-binding protein subunit alpha-14 isoform X1 [K04636]
  Gna15 (110303522): guanine nucleotide-binding protein subunit alpha-15 [K04637]
  Plcb3 (110285320): 1-phosphatidylinositol 4,5-bisphosphate phosphodiesterase beta-3 isoform X1 [K05858; EC 3.1.4.11]
  Plcb4 (110290514): 1-phosphatidylinositol 4,5-bisphosphate phosphodiesterase beta-4 isoform X1 [K05858; EC 3.1.4.11]
  Plcb2 (110286326): 1-phosphatidylinositol 4,5-bisphosphate phosphodiesterase beta-2 [K05858; EC 3.1.4.11]
  Plcb1 (110308867): 1-phosphatidylinositol 4,5-bisphosphate phosphodiesterase beta-1 isoform X2 [K05858; EC 3.1.4.11]
  Prkca (110304357): protein kinase C alpha type [K02677; EC 2.7.11.13]
  Prkcb (110297826): protein kinase C beta type isoform X1 [K19662; EC 2.7.11.13]
  Prkcg (110297763): protein kinase C gamma type [K19663; EC 2.7.11.13]
  Gnas (110308282): guanine nucleotide-binding protein G(s) subunit alpha isoforms XLas isoform X1 [K04632]
  110308334: neuroendocrine secretory protein 55 [K04632]
  Gnal (110284817): guanine nucleotide-binding protein G(olf) subunit alpha isoform X1 [K04633]
  Adcy1 (110305998): adenylate cyclase type 1 [K08041; EC 4.6.1.1]
  Prkacb (110290795): cAMP-dependent protein kinase catalytic subunit beta isoform X2 [K04345; EC 2.7.11.11]
  Prkaca (110300173): cAMP-dependent protein kinase catalytic subunit alpha isoform X1 [K04345; EC 2.7.11.11]
  Rab5a (110312675): ras-related protein Rab-5A [K07887]
  110291569: ras-related protein Rab-5B [K07888]
  Rab5b (110303170): ras-related protein Rab-5B [K07888]
  Rab5c (110305560): ras-related protein Rab-5C [K07889]
  110305273: ras-related protein Rab-7a [K07897; EC 3.6.5.2]
  Rab7a (110295700): ras-related protein Rab-7a [K07897; EC 3.6.5.2]
  Rab7b (110303526): ras-related protein Rab-7b isoform X1 [K07898]
  Tlr2 (110291353): toll-like receptor 2 [K10159]
  Tlr4 (110293229): toll-like receptor 4 [K10160]
  Cd14 (110284977): monocyte differentiation antigen CD14 [K04391]
  Il6 (110295330): interleukin-6 [K05405]
  110294442: C-X-C motif chemokine 3 [K05505]
  110294443: growth-regulated alpha protein [K05505]
  110295209: C-X-C motif chemokine 2 [K05505]
  Csf2 (110305989): granulocyte-macrophage colony-stimulating factor [K05427]
  Tnf (110284110): tumor necrosis factor [K03156]
  Il12a (110291699): interleukin-12 subunit alpha [K05406]
  Il12b (110304465): interleukin-12 subunit beta [K05425]
  Cd1d (110290701): antigen-presenting glycoprotein CD1d [K06448]
  110290702: antigen-presenting glycoprotein CD1d1-like [K06448]
  Ifng (110303854): interferon gamma [K04687]
  Col3a1 (110285908): collagen alpha-1(III) chain [K19720]
  Ptk2 (110310271): focal adhesion kinase 1 isoform X6 [K05725; EC 2.7.10.2]
  Vcl (110309685): vinculin isoform X2 [K05700]
  Actn4 (110298906): alpha-actinin-4 isoform X1 [K05699]
  Actn1 (110306555): alpha-actinin-1 [K05699]
  Arg2 (110306718): arginase-2, mitochondrial [K01476; EC 3.5.3.1]
  Arg1 (110303027): arginase-1 [K01476; EC 3.5.3.1]
  Nos2 (110304621): nitric oxide synthase, inducible [K13241; EC 1.14.13.39]
  110311769: integrin beta-2-like protein [K06464]
  Itgb2 (110303281): integrin beta-2 [K06464]
  Itgam (110298307): integrin alpha-M isoform X2 [K06461]
  Pik3r1 (110308009): phosphatidylinositol 3-kinase regulatory subunit alpha isoform X1 [K02649]
  Pik3r2 (110299855): phosphatidylinositol 3-kinase regulatory subunit beta isoform X1 [K02649]
  Pik3r3 (110292624): phosphatidylinositol 3-kinase regulatory subunit gamma [K02649]
  Pik3ca (110290798): phosphatidylinositol 4,5-bisphosphate 3-kinase catalytic subunit alpha isoform [K00922; EC 2.7.1.153]
  Pik3cd (110292183): phosphatidylinositol 4,5-bisphosphate 3-kinase catalytic subunit delta isoform isoform X1 [K00922; EC 2.7.1.153]
  Pik3cb (110301355): phosphatidylinositol 4,5-bisphosphate 3-kinase catalytic subunit beta isoform [K00922; EC 2.7.1.153]
  Prdx1 (110293023): peroxiredoxin-1 [K13279; EC 1.11.1.24]
  110288725: serpin B9-like [K13963]
  110307947: serpin B6 isoform X4 [K13963]
  110308240: serpin B9-like [K13963]
  Serpinb10 (110302199): serpin B10 isoform X1 [K13963]
  110299340: serpin B4-like [K13963]
  110308463: LOW QUALITY PROTEIN: serpin B6-like [K13963]
  110308252: serpin B6-like isoform X1 [K13963]
  Serpinb13 (110303371): serpin B13 isoform X1 [K13963]
  110288876: serpin B9-like [K13963]
  110300736: serpin B4-like isoform X1 [K13963]
  110301966: serpin B4-like isoform X1 [K13963]
  110308262: serpin B9-like [K13963]
  110288367: serpin B9-like [K13963]
  Serpinb6 (110308182): serpin B6-like [K13963]
  110288368: serpin B9-like [K13963]
  110309192: cathepsin G [K01319; EC 3.4.21.20]
  Il10 (110304323): interleukin-10 [K05443]
  Tgfb1 (110298438): transforming growth factor beta-1 proprotein [K13375]
  Tgfb2 (110292955): transforming growth factor beta-2 proprotein isoform X1 [K13376]
  Tgfb3 (110306834): transforming growth factor beta-3 proprotein [K13377]
  C8a (110292511): complement component C8 alpha chain isoform X1 [K03997]
  C8b (110292205): complement component C8 beta chain isoform X2 [K03998]
  C8g (110284736): complement component C8 gamma chain [K03999]
  C9 (110310523): complement component C9 [K04000]

## Compounds on the reference map, across all species
Hydrogen peroxide; L-Arginine; Calcium cation; Diacylglycerol; Arachidonate; Nitric oxide; 3',5'-Cyclic AMP; Prostaglandin E2; N-Acetylgalactosamine; D-myo-Inositol 1,4,5-trisphosphate; Gelatine; Phosphatidylserine; Monocyte locomotion inhibitory factor

Name of this pathway: Amoebiasis - Mus caroli (Ryukyu mouse)
KEGG pathway mcal05146
Class: Human Diseases > Infectious disease: parasitic

Entamoeba histolytica, an extracellular protozoan parasite is a human pathogen that invades the intestinal epithelium. Infection occurs on ingestion of contaminated water and food. The pathogenesis of amoebiasis begins with parasite attachment and disruption of the intestinal mucus layer, followed by apoptosis of host epithelial cells. Intestinal tissue destruction causes severe dysentery and ulcerations in amoebic colitis. Several amoebic proteins such as lectins, cysteine proteineases, and amoebapores are associated with the invasion process. The parasite can cause extraintestinal infection like amoebic liver abscess by evading immune response.

## Related pathways
  Arginine and proline metabolism; Arachidonic acid metabolism; Endocytosis; Apoptosis; Focal adhesion; Complement and coagulation cascades; Antigen processing and presentation; Toll-like receptor signaling pathway; Intestinal immune network for IgA production; Regulation of actin cytoskeleton
